MapMan bin: Protein modification > protein folding > nascent polypeptide chaperone (TF)
Species: Capsicum annuum
Database: MapMan bin assignment (PLAZA 5.0)
Identifier: 18.13.3
Parent bin: Protein modification > protein folding

Genes assigned to this bin (1):
- CAN.G337.58
